Tetrahydrofolate interconversion in Lepisosteus oculatus

Class: One-carbon metabolism. Proteins placed by automatic annotation (unreviewed entries).

Member: glycine hydroxymethyltransferase (EC 2.1.2.1). Genes: ENSLOCG00000004890.1 (W5MBX6)
  (6R)-5,10-methylene-5,6,7,8-tetrahydrofolate + glycine + H2O = (6S)-5,6,7,8-tetrahydrofolate + L-serine [RHEA:15481]
Member: methylenetetrahydrofolate reductase (NADPH) (EC 1.5.1.53); methylenetetrahydrofolate reductase [NAD(P)H] (EC 1.5.1.20). Genes: ENSLOCG00000005606.1 (W5MEH5)
  (6S)-5-methyl-5,6,7,8-tetrahydrofolate + NADP(+) = (6R)-5,10-methylene-5,6,7,8-tetrahydrofolate + NADPH + H(+) [RHEA:19817]
Member: formate--tetrahydrofolate ligase (EC 6.3.4.3). Genes: ENSLOCG00000016297.1 (W5NHK8)
  (6S)-5,6,7,8-tetrahydrofolate + formate + ATP = (6R)-10-formyltetrahydrofolate + ADP + phosphate [RHEA:20221]
Member: methenyltetrahydrofolate cyclohydrolase (EC 3.5.4.9); formate--tetrahydrofolate ligase (EC 6.3.4.3). Genes: ENSLOCG00000012891.1 (W5N5G8)
  (6R)-5,10-methenyltetrahydrofolate + H2O = (6R)-10-formyltetrahydrofolate + H(+) [RHEA:23700]
  (6S)-5,6,7,8-tetrahydrofolate + formate + ATP = (6R)-10-formyltetrahydrofolate + ADP + phosphate [RHEA:20221]
Other members. Genes: ENSLOCG00000006059.1 (W5MG14)
